Organism: Candidatus Kurthia intestinigallinarum. Proteins placed by automatic annotation (unreviewed entries).

Sub-pathway: D-glyceraldehyde 3-phosphate and glycerone phosphate from D-tagatose 6-phosphate
Step 1 of 2: tagatose-6-phosphate kinase (EC 2.7.1.144). Genes: deoK (QI30_04240, A0A433RWV7), QI30_01320 (A0A433RY99)
  D-tagatofuranose 6-phosphate + ATP = D-tagatofuranose 1,6-bisphosphate + ADP + H(+) [RHEA:12420]

Pathway: D-tagatose 6-phosphate degradation (carbohydrate metabolism) in Candidatus Kurthia intestinigallinarum.
